Tetrahydrofolate interconversion in Corynebacterium lowii

Class: One-carbon metabolism. Proteins placed by automatic annotation (unreviewed entries).

Member: glycine hydroxymethyltransferase (EC 2.1.2.1). Genes: glyA1 (Clow_01621, A0A0Q0U227)
  (6R)-5,10-methylene-5,6,7,8-tetrahydrofolate + glycine + H2O = (6S)-5,6,7,8-tetrahydrofolate + L-serine [RHEA:15481]
Member: methylenetetrahydrofolate reductase (NADH) (EC 1.5.1.54); methylenetetrahydrofolate reductase [NAD(P)H] (EC 1.5.1.20). Genes: metF (Clow_01917, A0A0Q0Z864)
  (6S)-5-methyl-5,6,7,8-tetrahydrofolate + NAD(+) = (6R)-5,10-methylene-5,6,7,8-tetrahydrofolate + NADH + H(+) [RHEA:19821]
Member: formate--tetrahydrofolate ligase (EC 6.3.4.3). Genes: fhs (Clow_01884, A0A0Q0UCV5)
  (6S)-5,6,7,8-tetrahydrofolate + formate + ATP = (6R)-10-formyltetrahydrofolate + ADP + phosphate [RHEA:20221]
Member: methenyltetrahydrofolate cyclohydrolase (EC 3.5.4.9); methylenetetrahydrofolate dehydrogenase (NADP(+)) (EC 1.5.1.5). Genes: folD (Clow_00542, A0A0Q0UM34)
  (6R)-5,10-methenyltetrahydrofolate + H2O = (6R)-10-formyltetrahydrofolate + H(+) [RHEA:23700]
  (6R)-5,10-methylene-5,6,7,8-tetrahydrofolate + NADP(+) = (6R)-5,10-methenyltetrahydrofolate + NADPH [RHEA:22812]
